One subsystem of EMBL GEMs Cyclobacterium qasimii M12 11B, a genome-scale metabolic model of Cyclobacterium qasimii M12 11B: 3 reactions and 1 gene.
The model file names no subsystems; reactions are grouped by the subsystem or pathway that their identifiers have in BiGG, VMH, KEGG or MetaCyc, so a group may be only a fragment of its pathway.

1. Gluconokinase, EC 2.7.1.12
   ATP + D Gluconate → 6-Phospho-D-gluconate + ADP + H+  (cytosol)

2. Methyl cis aconitase
   2-Methylcitrate ⇌ Methylisocitrate  (cytosol)

3. B phosphoglucomutase, EC 5.4.2.6
   Beta D glucose 6 phosphate ⇌ Beta D Glucose 1 phosphate  (cytosol)
   Genes: WP_040415334.1

Subsystem: Carbohydrates and related molecules